Organism: Sus scrofa

Receptors in cell-cell communication lists:
1. NOTCH1: listed by ConnectomeDB2025; inferred from the human pair; PMID 16492672

Ligand: MFAP2